A KEGG organism pathway
Organism: Macrotis lagotis (bilby) (Eukaryotes > Animals > Mammals > other Metatheria)
Derived from the reference map by orthology, which does not show that the pathway is active here.
Only part of this genome's gene assignments is listed here.

[Interactions and regulation (reference wiring, genes placed by orthology)]
  Key: -> activation, -| inhibition, => induced expression, =| repressed expression, --- binding, -+- dissociation, ..> indirect effect, -/- lost interaction, ... state change.
  Triiodothyronine -> the complex of ITGB3 + ITGAV
  the complex of ITGB3 + ITGAV -> PLCB4 group (PLCB4, PLCB1, PLCB3, PLCB2, PLCD4, PLCD1, PLCD3, PLCE1, PLCG1, PLCG2, PLCZ1); HRAS/KRAS/NRAS (indirect effect)
  HRAS/KRAS/NRAS -> RAF1
  RAF1 -> MAP2K1/MAP2K2/141522752 [MAP2K1] (phosphorylation)
  MAP2K1/MAP2K2/141522752 [MAP2K1] -> MAPK3/MAPK1 (phosphorylation)
  MAPK3/MAPK1 -> STAT1; TP53; THRB (phosphorylation)
  MAPK3/MAPK1 -> ATP1A1 group (ATP1A1, ATP1A3, ATP1B4, ATP1B1, ATP1B2, FXYD2, 141513360 [ATP1A])
  PLCB4 group -> D-myo-Inositol 1,4,5-trisphosphate; Diacylglycerol
  Diacylglycerol -> PRKCA/PRKCB/PRKCG
  PRKCA/PRKCB/PRKCG -> MAPK3/MAPK1 (indirect effect)
  PRKCA/PRKCB/PRKCG -> SLC9A1 (phosphorylation)
  3',5'-Cyclic AMP -> PRKACA/PRKACB/141500013 [PKA]
  PRKACA/PRKACB/141500013 [PKA] -> MAP2K1/MAP2K2/141522752 [MAP2K1]
  the complex of NCOR1 + SIN3A + HDAC2/HDAC1/HDAC3 --- the complex of THRB + RXRA/RXRB/RXRG
  Triiodothyronine --- THRB
  Thyroxine -> the complex of ITGB3 + ITGAV
  Calcium cation -> PRKCA/PRKCB/PRKCG
  the complex of KAT2B/KAT2A + NCOA1/NCOA2/NCOA3 + CREBBP/EP300 --- the complex of THRB + RXRA/RXRB/RXRG
  the complex of MED12L group (MED12L, MED12, MED13L, MED13, MED14, MED16, MED17, MED24, MED27, MED30) + MED1 + MED12L group --- the complex of THRB + RXRA/RXRB/RXRG
  Triiodothyronine -> the complex of ITGB3 + ITGAV
  the complex of ITGB3 + ITGAV -> SRC
  SRC -> PIK3CA group (PIK3CA, PIK3CB, PIK3CD, PIK3R1, PIK3R2, PIK3R3) (phosphorylation)
  PIK3CA group -> ATP1A1 group (indirect effect)
  PIK3CA group -> Phosphatidylinositol-3,4,5-trisphosphate
  PIK3CA group => RCAN2; HIF1A (indirect effect)
  Phosphatidylinositol-3,4,5-trisphosphate -> AKT1/AKT2/AKT3
  AKT1/AKT2/AKT3 -> MDM2; TBC1D4; PFKFB2 (phosphorylation)
  AKT1/AKT2/AKT3 -| GSK3B; TSC2; BAD; FOXO1; CASP9 (phosphorylation)
  TSC2 -| RHEB
  RHEB -> MTOR
  GSK3B -| CTNNB1 (phosphorylation)
  MDM2 -| TP53
  HIF1A => SLC2A1; PFKL/PFKP/PFKM
  THRB => CCND1; GATA4; RCAN1; HIF1A; MYC; MYH6/MYH7; ATP2A3/ATP2A1/ATP2A2; PLN; WNT4; CTNNB1
  THRB -> PIK3CA group
  PDPK1 -> AKT1/AKT2/AKT3

[Genes]
  WNT4 (141509017): wingless-type MMTV integration site family, member 4 [K00408]
  PFKL (141489188): 6-phosphofructokinase 1 [K00850; EC 2.7.1.11]
  PFKP (141492654): 6-phosphofructokinase 1 [K00850; EC 2.7.1.11]
  PFKM (141514672): 6-phosphofructokinase 1 [K00850; EC 2.7.1.11]
  PIK3CA (141490744): phosphatidylinositol-4,5-bisphosphate 3-kinase catalytic subunit alpha/beta/delta [K00922; EC 2.7.1.153]
  PIK3CB (141507321): phosphatidylinositol-4,5-bisphosphate 3-kinase catalytic subunit alpha/beta/delta [K00922; EC 2.7.1.153]
  PIK3CD (141509177): phosphatidylinositol-4,5-bisphosphate 3-kinase catalytic subunit alpha/beta/delta [K00922; EC 2.7.1.153]
  PLCG1 (141505798): phosphatidylinositol phospholipase C, gamma-1 [K01116; EC 3.1.4.11]
  FXYD2 (141508298): sodium/potassium-transporting ATPase subunit gamma (FXYD domain-containing ion transport regulator 2) [K01538]
  ATP1A1 (141488450): sodium/potassium-transporting ATPase subunit alpha [K01539; EC 7.2.2.13]
  ATP1A3 (141492025): sodium/potassium-transporting ATPase subunit alpha [K01539; EC 7.2.2.13]
  141513360: sodium/potassium-transporting ATPase subunit alpha [K01539; EC 7.2.2.13]
  ATP1B4 (141497742): sodium/potassium-transporting ATPase subunit beta [K01540]
  ATP1B1 (141512763): sodium/potassium-transporting ATPase subunit beta [K01540]
  ATP1B2 (141514580): sodium/potassium-transporting ATPase subunit beta [K01540]
  DIO1 (141512441): type I thyroxine 5'-deiodinase [K01562; EC 1.21.99.4]
  CTNNB1 (141494556): catenin beta 1 [K02105]
  BAD (141518845): Bcl-2-antagonist of cell death [K02158]
  NOTCH1 (141505157): Notch 1 [K02599]
  PIK3R1 (141498262): phosphoinositide-3-kinase regulatory subunit alpha/beta/delta [K02649]
  PIK3R2 (141501125): phosphoinositide-3-kinase regulatory subunit alpha/beta/delta [K02649]
  PIK3R3 (141512534): phosphoinositide-3-kinase regulatory subunit alpha/beta/delta [K02649]
  PRKCA (141514180): classical protein kinase C alpha type [K02677; EC 2.7.11.13]
  HRAS (141518566): GTPase HRas [K02833]
  GSK3B (141507171): glycogen synthase kinase 3 beta [K03083; EC 2.7.11.26]
  141500013: protein kinase A [K04345; EC 2.7.11.11]
  PRKACA (141500440): protein kinase A [K04345; EC 2.7.11.11]
  PRKACB (141512685): protein kinase A [K04345; EC 2.7.11.11]
  RAF1 (141496234): RAF proto-oncogene serine/threonine-protein kinase [K04366; EC 2.7.11.1]
  MAP2K1 (141521659): mitogen-activated protein kinase kinase 1 [K04368; EC 2.7.12.2]
  141522752: mitogen-activated protein kinase kinase 1 [K04368; EC 2.7.12.2]
  MAP2K2 (141500645): mitogen-activated protein kinase kinase 2 [K04369; EC 2.7.12.2]
  MAPK3 (141495705): mitogen-activated protein kinase 1/3 [K04371; EC 2.7.11.24]
  MAPK1 (141502056): mitogen-activated protein kinase 1/3 [K04371; EC 2.7.11.24]
  MYC (141498733): Myc proto-oncogene protein [K04377]
  CASP9 (141509111): caspase 9 [K04399; EC 3.4.22.62]
  TP53 (141514581): tumor protein p53 [K04451]
  AKT1 (141506437): RAC serine/threonine-protein kinase [K04456; EC 2.7.11.1]
  AKT2 (141509479): RAC serine/threonine-protein kinase [K04456; EC 2.7.11.1]
  AKT3 (141513246): RAC serine/threonine-protein kinase [K04456; EC 2.7.11.1]
  CREBBP (141495488): E1A/CREB-binding protein [K04498; EC 2.3.1.48]
  EP300 (141515443): E1A/CREB-binding protein [K04498; EC 2.3.1.48]
  CCND1 (141518657): G1/S-specific cyclin-D1 [K04503]
  NCOR1 (141488856): nuclear receptor co-repressor 1 [K04650]
  BMP4 (141519019): bone morphogenetic protein 4 [K04662]
  SRC (141505773): tyrosine-protein kinase Src [K05704; EC 2.7.10.2]
  SLC9A1 (141508918): solute carrier family 9 (sodium/hydrogen exchanger), member 1 [K05742]
  PLN (141487868): phospholamban [K05852]
  ATP2A3 (141490546): P-type Ca2+ transporter type 2A [K05853; EC 7.2.2.10]
  ATP2A1 (141495722): P-type Ca2+ transporter type 2A [K05853; EC 7.2.2.10]
  ATP2A2 (141501558): P-type Ca2+ transporter type 2A [K05853; EC 7.2.2.10]
  PLCD4 (141490936): phosphatidylinositol phospholipase C, delta [K05857; EC 3.1.4.11]
  PLCD1 (141496674): phosphatidylinositol phospholipase C, delta [K05857; EC 3.1.4.11]
  PLCD3 (141513980): phosphatidylinositol phospholipase C, delta [K05857; EC 3.1.4.11]
  PLCB4 (141504452): phosphatidylinositol phospholipase C, beta [K05858; EC 3.1.4.11]
  PLCB1 (141504455): phosphatidylinositol phospholipase C, beta [K05858; EC 3.1.4.11]
  PLCB3 (141518832): phosphatidylinositol phospholipase C, beta [K05858; EC 3.1.4.11]
  PLCB2 (141522028): phosphatidylinositol phospholipase C, beta [K05858; EC 3.1.4.11]
  PLCG2 (141504622): phosphatidylinositol phospholipase C, gamma-2 [K05859; EC 3.1.4.11]
  PLCE1 (141521125): phosphatidylinositol phospholipase C, epsilon [K05860; EC 3.1.4.11]
  PLCZ1 (141493249): phosphatidylinositol phospholipase C, zeta [K05861; EC 3.1.4.11]
  KAT2B (141494018): histone acetyltransferase [K06062; EC 2.3.1.48]
  KAT2A (141513751): histone acetyltransferase [K06062; EC 2.3.1.48]
  HDAC2 (141487830): histone deacetylase 1/2 [K06067; EC 3.5.1.98]
  HDAC1 (141508787): histone deacetylase 1/2 [K06067; EC 3.5.1.98]
  PDPK1 (141495533): 3-phosphoinositide dependent protein kinase-1 [K06276; EC 2.7.11.1]
  ITGAV (141507660): integrin alpha V [K06487]
  ITGB3 (141514005): integrin beta 3 [K06493]
  MDM2 (141514928): E3 ubiquitin-protein ligase Mdm2 [K06643; EC 2.3.2.27]
  FOXO1 (141508526): forkhead box protein O1 [K07201]
  MTOR (141509153): serine/threonine-protein kinase mTOR [K07203; EC 2.7.11.1]
  TSC2 (141495650): tuberous sclerosis 2 [K07207]
  RHEB (141492705): Ras homolog enriched in brain [K07208]
  SLC2A1 (141508844): MFS transporter, SP family, solute carrier family 2 (facilitated glucose transporter), member 1 [K07299]
  DIO3 (141506371): thyroxine 5-deiodinase [K07754; EC 1.21.99.3]
  KRAS (141493218): GTPase KRas [K07827]
  NRAS (141488434): GTPase NRas [K07828]
  SLC16A10 (141487814): MFS transporter, MCT family, solute carrier family 16 (monocarboxylic acid transporters), member 10 [K08187]
  HIF1A (141522482): hypoxia-inducible factor 1 alpha [K08268]
  THRB (141494472): thyroid hormone receptor beta [K08362]
  RXRA (141505172): retinoid X receptor alpha [K08524]
  RXRB (141523410): retinoid X receptor beta [K08525]
  RXRG (141512718): retinoid X receptor gamma [K08526]
  SLCO1C1 (141493243): solute carrier organic anion transporter family, member 1C [K08747]
  NCOA1 (141504741): nuclear receptor coactivator 1 [K09101; EC 2.3.1.48]
  GATA4 (141504476): GATA-binding protein 4 [K09183]
  STAT1 (141507626): signal transducer and activator of transcription 1 [K11220]
  NCOA2 (141502366): nuclear receptor coactivator 2 [K11255]
  NCOA3 (141504848): nuclear receptor coactivator 3 [K11256; EC 2.3.1.48]
  HDAC3 (141506206): histone deacetylase 3 [K11404; EC 3.5.1.98]
  SIN3A (141520853): paired amphipathic helix protein Sin3a [K11644]
  MED17 (141508128): mediator of RNA polymerase II transcription subunit 17 [K15133]
  MED30 (141498296): mediator of RNA polymerase II transcription subunit 30 [K15143]
  MED1 (141513840): mediator of RNA polymerase II transcription subunit 1 [K15144]
  MED14 (141506942): mediator of RNA polymerase II transcription subunit 14 [K15156]
  MED16 (141500916): mediator of RNA polymerase II transcription subunit 16 [K15159]
  MED12L (141490781): mediator of RNA polymerase II transcription subunit 12 [K15162]
  MED12 (141502093): mediator of RNA polymerase II transcription subunit 12 [K15162]
  MED13L (141501677): mediator of RNA polymerase II transcription subunit 13 [K15164]
  MED13 (141513590): mediator of RNA polymerase II transcription subunit 13 [K15164]
  MED24 (141513817): mediator of RNA polymerase II transcription subunit 24 [K15167]
  MED27 (141505227): mediator of RNA polymerase II transcription subunit 27 [K15170]
  MYH6 (141521875): myosin heavy chain 6/7 [K17751]
  MYH7 (141521876): myosin heavy chain 6/7 [K17751]
  RCAN1 (141506874): calcipressin-1 [K17901]
  TBC1D4 (141491167): TBC1 domain family member 4 [K17902]
  RCAN2 (141523703): calcipressin-2 [K17903]
  DIO2 (141522286): type II thyroxine 5'-deiodinase [K17904; EC 1.21.99.4]
  PFKFB2 (141513067): 6-phosphofructo-2-kinase / fructose-2,6-biphosphatase 2 [K19029; EC 2.7.1.105, 3.1.3.46]
  PRKCB (141495469): classical protein kinase C beta type [K19662; EC 2.7.11.13]
  PRKCG (141509944): classical protein kinase C gamma type [K19663; EC 2.7.11.13]
  NOTCH2 (141488488): Notch 2 [K20994]
  NOTCH3 (141500811): Notch 3 [K20995]
  NOTCH4 (141523445): Notch 4 [K20996]

The pathway described above: Thyroid hormone signaling pathway - Macrotis lagotis (bilby)
KEGG pathway mlao04919
Class: Organismal Systems > Endocrine system
